Mannan Metabolism in Catenulispora acidiphila DSM 44928
Subsystem of EMBL GEMs Catenulispora acidiphila DSM 44928, a genome-scale metabolic model of Catenulispora acidiphila DSM 44928. It holds 3 reactions and 1 gene.
The model file names no subsystems; reactions are grouped by the subsystem or pathway that their identifiers have in BiGG, VMH, KEGG or MetaCyc, so a group may be only a fragment of its pathway.

reaction | equation | compartment | EC | gene rule | PMID
Mannase | H2O + Mannotetraose → D-Mannose + Mannotriose (beta-1,4) | cytosol | - | WP_015792353.1 | -
Mannase | H2O + Mannotriose (beta-1,4) → D-Mannose + Mannobiose (beta-1,4) | cytosol | - | WP_015792353.1 | -
Mannase | H2O + Mannobiose (beta-1,4) → 2 D-Mannose | cytosol | - | WP_015792353.1 | -